Pathway: Sulfur relay system - Roseateles sp. DAIF2
KEGG pathway kia04122
Organism: Roseateles sp. DAIF2 (Prokaryotes > Bacteria > Betaproteobacteria > Roseateles)
Projected from a reference pathway through KEGG orthologs, so not all of it need apply to this organism.
Class: Genetic Information Processing > Folding, sorting and degradation

Interactions and regulation (reference wiring, genes placed by orthology)
G8A07_16120 [iscS]/G8A07_26895 [iscS] activates G8A07_08610 [TST]/G8A07_18430 [TST]/G8A07_21595 [TST].
G8A07_16120 [iscS]/G8A07_26895 [iscS] activates G8A07_11260 [tusA].
G8A07_17840 [moaD] binds G8A07_20435 [moeB].
G8A07_17840 [moaD] activates G8A07_18855 [MOCS2B].
G8A07_16120 [iscS]/G8A07_26895 [iscS] activates G8A07_20435 [moeB].

Genes
G8A07_16120: IscS subfamily cysteine desulfurase [K04487; EC 2.8.1.7]
G8A07_26895: aminotransferase class V-fold PLP-dependent enzyme [K04487; EC 2.8.1.7]
G8A07_08610: sulfurtransferase [K01011; EC 2.8.1.1, 2.8.1.2]
G8A07_18430: hypothetical protein [K01011; EC 2.8.1.1, 2.8.1.2]
G8A07_21595: hypothetical protein [K01011; EC 2.8.1.1, 2.8.1.2]
G8A07_11260: sulfurtransferase TusA family protein [K04085; EC 2.8.1.-]
mnmA (G8A07_25950): tRNA 2-thiouridine(34) synthase MnmA [K00566; EC 2.8.1.13]
G8A07_18855: molybdenum cofactor biosynthesis protein MoaE [K03635; EC 2.8.1.12]
moaA (G8A07_18715): GTP 3',8-cyclase MoaA [K03639; EC 4.1.99.22]
G8A07_17840: MoaD/ThiS family protein [K03636]
G8A07_20435: HesA/MoeB/ThiF family protein [K21029; EC 2.7.7.80]
moaC (G8A07_26220): cyclic pyranopterin monophosphate synthase MoaC [K03637; EC 4.6.1.17]
mog (G8A07_16235): molybdopterin adenylyltransferase [K03831; EC 2.7.7.75]
thiS (G8A07_24060): sulfur carrier protein ThiS [K03154]
